Pathway: Bile secretion - Vulpes lagopus (Arctic fox)
KEGG pathway vlg04976
Organism: Vulpes lagopus (Arctic fox) (Eukaryotes > Animals > Mammals > Carnivora)
Projected from a reference pathway through KEGG orthologs, so not all of it need apply to this organism.
Class: Organismal Systems > Digestive system

Interactions and regulation (reference wiring, genes placed by orthology):
- Key: -> activation, -| inhibition, => induced expression, =| repressed expression, --- binding, -+- dissociation, ..> indirect effect, -/- lost interaction, ... state change.
- Cholic acid/Chenodeoxycholate/Taurocholate --- NR1H4
- NR1H4 --- RXRA
- NR1H4 => NR0B2; ABCB11; ABCC2
- NR0B2 =| 121498511 [CYP7A1]; SLCO1A2/SLCO1B3; SLC10A1
- NR1H4 => ABCB4; the complex of SLC51A + SLC51B
- SCT -> SCTR
- SCTR -> 121477898 [GNAS]/121477899 [GNAS]
- 121477898 [GNAS]/121477899 [GNAS] -> ADCY1 group (ADCY1, ADCY2, ADCY3, ADCY4, ADCY5, ADCY6, ADCY7, ADCY8, ADCY9, 121492610 [ADCY1])
- ADCY1 group -> 3',5'-Cyclic AMP
- 3',5'-Cyclic AMP -> PRKACB/PRKACA
- PRKACB/PRKACA -> CFTR

Genes:
- HMGCR (121489192): 3-hydroxy-3-methylglutaryl-Coenzyme A reductase isoform X1 [K00021; EC 1.1.1.34]
- 121498511: cytochrome P450 7A1 [K00489; EC 1.14.14.23]
- 121494953: acyl-coenzyme A amino acid N-acyltransferase 2-like isoform X1 [K00659; EC 2.3.1.65, 3.1.2.27, 3.1.2.2]
- 121494954: bile acid-CoA:amino acid N-acyltransferase-like [K00659; EC 2.3.1.65, 3.1.2.27, 3.1.2.2]
- 121473053: UDP-glucuronosyltransferase 2B31-like [K00699; EC 2.4.1.17]
- 121473054: UDP-glucuronosyltransferase 2B31 [K00699; EC 2.4.1.17]
- 121473055: UDP-glucuronosyltransferase 2B31-like [K00699; EC 2.4.1.17]
- UGT2A1 (121474084): LOW QUALITY PROTEIN: UDP-glucuronosyltransferase 2A1 [K00699; EC 2.4.1.17]
- 121496936: UDP-glucuronosyltransferase 1A1-like isoform X1 [K00699; EC 2.4.1.17]
- 121496937: UDP-glucuronosyltransferase 1A3-like [K00699; EC 2.4.1.17]
- 121496938: UDP-glucuronosyltransferase 1A3-like [K00699; EC 2.4.1.17]
- 121496939: UDP-glucuronosyltransferase 1A9-like [K00699; EC 2.4.1.17]
- 121497065: LOW QUALITY PROTEIN: UDP-glucuronosyltransferase 1A8-like [K00699; EC 2.4.1.17]
- 121497067: LOW QUALITY PROTEIN: UDP-glucuronosyltransferase 1A9-like [K00699; EC 2.4.1.17]
- EPHX1 (121486260): epoxide hydrolase 1 [K01253; EC 3.3.2.9]
- ATP1A2 (121471339): sodium/potassium-transporting ATPase subunit alpha-2 [K01539; EC 7.2.2.13]
- 121471981: sodium/potassium-transporting ATPase subunit alpha-4 [K01539; EC 7.2.2.13]
- ATP1A3 (121485787): sodium/potassium-transporting ATPase subunit alpha-3 [K01539; EC 7.2.2.13]
- ATP1A1 (121490989): sodium/potassium-transporting ATPase subunit alpha-1 [K01539; EC 7.2.2.13]
- ATP1B3 (121479050): sodium/potassium-transporting ATPase subunit beta-3 isoform X1 [K01540]
- ATP1B4 (121483352): protein ATP1B4 isoform X1 [K01540]
- ATP1B1 (121489490): sodium/potassium-transporting ATPase subunit beta-1 [K01540]
- ATP1B2 (121501032): sodium/potassium-transporting ATPase subunit beta-2 [K01540]
- SLCO1A2 (121480028): solute carrier organic anion transporter family, member 1A [K03460]
- PRKACB (121486651): cAMP-dependent protein kinase catalytic subunit beta isoform X1 [K04345; EC 2.7.11.11]
- PRKACA (121495416): cAMP-dependent protein kinase catalytic subunit alpha [K04345; EC 2.7.11.11]
- SCTR (121482027): secretin receptor [K04588]
- 121477898: guanine nucleotide-binding protein G(s) subunit alpha isoform X1 [K04632]
- 121477899: neuroendocrine secretory protein 55 [K04632]
- KCNN2 (121494966): potassium intermediate/small conductance calcium-activated channel subfamily N member 2 [K04943]
- CFTR (121475063): cystic fibrosis transmembrane conductance regulator [K05031; EC 5.6.1.6]
- SLCO1B3 (121479880): solute carrier organic anion transporter family, member 1B [K05043]
- SCT (121471766): secretin [K05263]
- ABCB1 (121475099): ATP-dependent translocase ABCB1 isoform X1 [K05658; EC 7.6.2.2]
- ABCB4 (121474668): phosphatidylcholine translocator ABCB4 isoform X1 [K05659; EC 7.6.2.2]
- ABCB11 (121471385): ATP-binding cassette, subfamily B (MDR/TAP), member 11 [K05664]
- ABCC2 (121484215): ATP-binding cassette, subfamily C (CFTR/MRP), member 2 [K05666]
- ABCC3 (121472792): ATP-binding cassette, subfamily C (CFTR/MRP), member 3 [K05667]
- ABCC4 (121476940): ATP-binding cassette, subfamily C (CFTR/MRP), member 4 [K05673]
- ABCG2 (121492737): broad substrate specificity ATP-binding cassette transporter ABCG2 isoform X1 [K05681]
- ABCG5 (121490780): ATP-binding cassette, subfamily G (WHITE), member 5 (sterolin 1) [K05683]
- ABCG8 (121490779): ATP-binding cassette, subfamily G (WHITE), member 8 (sterolin 2) [K05684]
- SLC9A1 (121497607): solute carrier family 9 (sodium/hydrogen exchanger), member 1 [K05742]
- SLC2A1 (121481063): MFS transporter, SP family, solute carrier family 2 (facilitated glucose transporter), member 1 [K07299]
- ADCY1 (121490100): adenylate cyclase type 1 [K08041; EC 4.6.1.1]
- 121492610: LOW QUALITY PROTEIN: adenylate cyclase type 1-like [K08041; EC 4.6.1.1]
- ADCY2 (121477531): adenylate cyclase type 2 [K08042; EC 4.6.1.1]
- ADCY3 (121491160): adenylate cyclase type 3 [K08043; EC 4.6.1.1]
- ADCY4 (121493259): adenylate cyclase type 4 isoform X1 [K08044; EC 4.6.1.1]
- ADCY5 (121501047): adenylate cyclase type 5 isoform X1 [K08045; EC 4.6.1.1]
- ADCY6 (121479760): adenylate cyclase type 6 isoform X1 [K08046; EC 4.6.1.1]
- ADCY7 (121497930): adenylate cyclase type 7 isoform X1 [K08047; EC 4.6.1.1]
- ADCY8 (121498514): adenylate cyclase type 8 isoform X1 [K08048; EC 4.6.1.1]
- ADCY9 (121486234): adenylate cyclase type 9 [K08049; EC 4.6.1.1]
- SLC22A1 (121484507): MFS transporter, OCT family, solute carrier family 22 (organic cation transporter), member 1 [K08198]
- SLC22A7 (121472610): MFS transporter, OCT family, solute carrier family 22 (organic anion transporter), member 7 [K08204]
- SLC22A8 (121501788): MFS transporter, OCT family, solute carrier family 22 (organic anion transporter), member 8 [K08205]
- RXRA (121472690): retinoid X receptor alpha [K08524]
- NR1H4 (121481171): farnesoid X receptor [K08537]
- NR0B2 (121496626): nuclear receptor subfamily 0 group B member 2 [K08563]
- SLC27A5 (121484156): bile acyl-CoA synthetase [K08748; EC 6.2.1.7]
- AQP1 (121474720): aquaporin-1 [K09864]
- AQP4 (121490407): aquaporin-4 [K09866]
- AQP8 (121486397): aquaporin-8 [K09869]
- AQP9 (121485104): aquaporin-9 [K09877]
- SLC9A3 (121477513): solute carrier family 9 (sodium/hydrogen exchanger), member 3 [K12040]
- LDLR (121495036): low-density lipoprotein receptor [K12473]
- SLC4A4 (121472857): solute carrier family 4 (sodium bicarbonate cotransporter), member 4 [K13575]
- SLC4A2 (121489293): solute carrier family 4 (anion exchanger), member 2 [K13855]
- SLC4A5 (121490572): solute carrier family 4 (sodium bicarbonate cotransporter), member 5 [K13857]
- SCARB1 (121475317): scavenger receptor class B, member 1 [K13885]
- SLC5A1 (121475828): solute carrier family 5 (sodium/glucose cotransporter), member 1 [K14158]
- SLC10A1 (121493061): solute carrier family 10 (sodium/bile acid cotransporter), member 1 [K14341]
- SLC10A2 (121477101): solute carrier family 10 (sodium/bile acid cotransporter), member 2 [K14342]
- NCEH1 (121477431): neutral cholesterol ester hydrolase 1 [K14349; EC 3.1.1.-]
- SLC51A (121499039): organic solute transporter subunit alpha [K14360]
- SLC51B (121485014): organic solute transporter subunit beta [K14361]
- CA2 (121499147): carbonic anhydrase 2 [K18245; EC 4.2.1.1]
